Regulation of seed germination and coleoptile growth under submergence and normal gravity environment

Organism: Ostreococcus lucimarinus
Source: Plant Reactome R-OLU-9826782; GO: gravitropism (GO:0009630)

Inferred computationally, by protein orthology, from the curated rice pathway; names of forms and residue numbers follow that pathway's proteins.

Part of: Gravitropism under normal or artificial gravity environments

Steps:

Step 1. Expression of OSH71
Outputs: OSH71 (OSTLU_5313)
Location: nucleoplasm
Positive regulators: OSH71 (OSTLU_5313)

Participating genes (1): OSTLU_5313